Organism: Xenopus tropicalis

Receptors in cell-cell communication lists:
lrp1: listed by ConnectomeDB2025; inferred from the human pair; PMID 10896774, 15001579, 31792055, 8626514
lrp1b: listed by ConnectomeDB2025; inferred from the human pair; PMID 12194987
lrp2: listed by ConnectomeDB2025; inferred from the human pair; PMID 8626514
plaur: listed by ConnectomeDB2025; inferred from the human pair; PMID 35596683
vldlr: listed by ConnectomeDB2025; inferred from the human pair; PMID 7592875

Ligand: serpine1